A KEGG organism pathway
Organism: Pantoea agglomerans C410P1 (Prokaryotes > Bacteria > Enterobacteria > Pantoea)
Genes are placed on KEGG's reference pathway by orthology. The organism may not use every step.

## Interactions and regulation (reference wiring, genes placed by orthology)
- Key: -> activation, -| inhibition, => induced expression, =| repressed expression, --- binding, -+- dissociation, ..> indirect effect, -/- lost interaction, ... state change.
- BEE12_06715 [qseC] -> BEE12_06710 [qseB]; BEE12_12445 [kdpE]; BEE12_02150 [glrR] (phosphorylation)
- BEE12_06710 [qseB] => BEE12_18555 [flhD]; BEE12_18550 [flhC]
- BEE12_02160 [glrK] -> BEE12_02150 [glrR] (phosphorylation)
- BEE12_02635 [luxS] is linked to R-THMF (relation type not given)
- BEE12_09680 [expI] is linked to BEE12_09685 [expR] via N-(3-Oxohexanoyl)-L-homoserine lactone/N-(3-Oxooctanoyl)homoserine lactone
- BEE12_09685 [expR] => BEE12_09680 [expI]; BEE12_09685 [expR]
- BEE12_09685 [expR] =| BEE12_09685 [expR]; BEE12_18845 [rcsA]
- BEE12_17355 [rpfF] is linked to BEE12_17350 [gmr] via cis-2-Dodecenoic acid
- BEE12_17350 [gmr] ..> BEE12_00965 [bapA]/BEE12_09740 [bapA]
- BEE12_05075 [crp] => BEE12_08100 [zur]

## Genes
- BEE12_02635: S-ribosylhomocysteine lyase [K07173; EC 4.4.1.21]
- BEE12_04455: RNA chaperone Hfq [K03666]
- BEE12_17460: anthranilate synthase component I [K01657; EC 4.1.3.27]
- BEE12_17465: anthranilate synthase component II [K01658; EC 4.1.3.27]
- BEE12_13825: autoinducer synthase [K13061; EC 2.3.1.184]
- BEE12_02590: 3-deoxy-7-phosphoheptulonate synthase [K01626; EC 2.5.1.54]
- BEE12_12660: 3-deoxy-7-phosphoheptulonate synthase [K01626; EC 2.5.1.54]
- BEE12_15405: 3-deoxy-7-phosphoheptulonate synthase [K01626; EC 2.5.1.54]
- BEE12_06715: two-component system sensor histidine kinase QseC [K07645; EC 2.7.13.3]
- BEE12_06710: two-component system response regulator QseB [K07666]
- BEE12_02160: two-component sensor histidine kinase [K07711; EC 2.7.13.3]
- BEE12_02150: two-component system response regulator GlrR [K07715]
- BEE12_18555: flagellar transcriptional activator FlhD [K02403]
- BEE12_18550: transcriptional regulator FlhC [K02402]
- BEE12_12445: two-component system response regulator KdpE [K07667]
- BEE12_13820: transcriptional regulator SdiA [K07782]
- BEE12_01865: ABC transporter substrate-binding protein [K02055]
- BEE12_08045: ABC transporter substrate-binding protein [K02055]
- BEE12_01855: ABC transporter permease [K02053]
- BEE12_01860: ABC transporter permease [K02053]
- BEE12_08030: ABC transporter permease [K02053]
- BEE12_08035: ABC transporter permease [K02054]
- BEE12_01850: iron ABC transporter substrate-binding protein [K02052]
- BEE12_08025: spermidine/putrescine ABC transporter ATP-binding protein [K02052]
- BEE12_05485: leucine ABC transporter subunit substrate-binding protein LivK [K01999]
- BEE12_05480: branched-chain amino acid ABC transporter permease LivH [K01997]
- BEE12_05475: high-affinity branched-chain amino acid ABC transporter permease LivM [K01998]
- BEE12_05470: high-affinity branched-chain amino acid ABC transporter ATP-binding protein LivG [K01995]
- livF (BEE12_05465): branched-chain amino acid ABC transporter ATP-binding protein [K01996]
- BEE12_09680: acyl homoserine lactone synthase [K22956; EC 2.3.1.184]
- BEE12_09685: transcriptional regulator [K19734]
- BEE12_18845: helix-turn-helix transcriptional regulator [K07781]
- BEE12_17355: enoyl-CoA hydratase [K13816]
- BEE12_17350: cyclic di-GMP phosphodiesterase [K14051; EC 3.1.4.52]
- BEE12_00965: adhesin [K20276]
- BEE12_09740: hypothetical protein [K20276]
- BEE12_17810: long-chain-fatty-acid--CoA ligase [K01897; EC 6.2.1.3]
- BEE12_05075: transcriptional regulator Crp [K10914]
- BEE12_08100: transcriptional repressor [K09823]
- BEE12_17400: GTP cyclohydrolase II [K01497; EC 3.5.4.25]
- BEE12_09440: RND transporter [K18139]
- BEE12_13920: transporter [K18139]
- BEE12_22630: RND transporter [K18139]
- BEE12_17185: oligopeptide ABC transporter substrate-binding protein OppA [K15580]
- BEE12_17570: oligopeptide ABC transporter substrate-binding protein OppA [K15580]
- BEE12_17575: oligopeptide ABC transporter substrate-binding protein OppA [K15580]
- oppB (BEE12_17565): oligopeptide transporter permease [K15581]
- BEE12_17560: peptide ABC transporter permease [K15582]
- BEE12_17555: oligopeptide ABC transporter ATP-binding protein OppD [K15583]
- BEE12_17550: oligopeptide ABC transporter ATP-binding protein OppF [K10823]
- BEE12_00070: ABC transporter substrate-binding protein [K02035]
- BEE12_02390: ABC transporter substrate-binding protein [K02035]
- BEE12_09535: ABC transporter substrate-binding protein [K02035]
- BEE12_16545: ABC transporter substrate-binding protein [K02035]
- BEE12_20565: ABC transporter substrate binding protein [K02035]
- BEE12_00065: ABC transporter permease [K02033]
- BEE12_02395: peptide ABC transporter permease [K02033]
- BEE12_16540: ABC transporter permease [K02033]
- BEE12_20570: peptide ABC transporter permease [K02033]
- BEE12_00060: DNA-directed RNA polymerase subunit alpha [K02034]
- BEE12_02400: peptide ABC transporter permease [K02034]
- BEE12_16535: D-ala-D-ala transporter subunit [K02034]
- BEE12_20575: ABC transporter permease [K02034]
- BEE12_00055: ABC transporter [K02031]
- BEE12_02405: peptide ABC transporter ATP-binding protein [K02031]
- BEE12_16530: peptide ABC transporter ATP-binding protein [K02031]
- BEE12_20580: ABC transporter ATP-binding protein [K02031]
- BEE12_02410: peptide ABC transporter ATP-binding protein [K02032]
- BEE12_07040: membrane protein insertase YidC [K03217]
- BEE12_07825: preprotein translocase subunit SecE [K03073]
- BEE12_09280: preprotein translocase subunit SecG [K03075]
- BEE12_04820: preprotein translocase subunit SecY [K03076]
- BEE12_11430: preprotein translocase subunit YajC [K03210]
- BEE12_10375: preprotein translocase subunit SecA [K03070; EC 7.4.2.8]
- BEE12_05510: signal recognition particle-docking protein FtsY [K03110]
- BEE12_06320: protein-export chaperone SecB [K03071]
- BEE12_02620: signal recognition particle protein [K03106; EC 3.6.5.4]

Name of this pathway: Quorum sensing - Pantoea agglomerans C410P1
KEGG pathway pagc02024
Class: Cellular Processes > Cellular community - prokaryotes
